Organism: Drosophila virilis. Proteins placed by automatic annotation (unreviewed entries).

Sub-pathway: CTP from UDP
Step 2 of 2: CTP synthase (glutamine hydrolyzing) (EC 6.3.4.2). Genes: Dvir\GJ13723 (Dvir_GJ13723, B4LFK7)
  UTP + L-glutamine + ATP + H2O = CTP + L-glutamate + ADP + phosphate + 2 H(+) [RHEA:26426]

Pathway: CTP biosynthesis via de novo pathway (pyrimidine metabolism) in Drosophila virilis.
